IMP biosynthesis via de novo pathway in Hymenobacter psychrophilus

Class: Purine metabolism. Proteins placed by automatic annotation (unreviewed entries).

Sub-pathway: 5-amino-1-(5-phospho-D-ribosyl)imidazole from N(2)-formyl-N(1)-(5-phospho-D-ribosyl)glycinamide
Step 1 of 2: phosphoribosylformylglycinamidine synthase (EC 6.3.5.3). Genes: purL (SAMN04488069_103384, A0A1H3F0U0)
  N(2)-formyl-N(1)-(5-phospho-beta-D-ribosyl)glycinamide + L-glutamine + ATP + H2O = 2-formamido-N(1)-(5-O-phospho-beta-D-ribosyl)acetamidine + L-glutamate + ADP + phosphate + H(+) [RHEA:17129]
Step 2 of 2: phosphoribosylformylglycinamidine cyclo-ligase (EC 6.3.3.1). Genes: SAMN04488069_103377 (A0A1H3F1W0)
  2-formamido-N(1)-(5-O-phospho-beta-D-ribosyl)acetamidine + ATP = 5-amino-1-(5-phospho-beta-D-ribosyl)imidazole + ADP + phosphate + H(+) [RHEA:23032]

Sub-pathway: 5-amino-1-(5-phospho-D-ribosyl)imidazole-4-carboxylate from 5-amino-1-(5-phospho-D-ribosyl)imidazole (N5-CAIR route)
Step 1 of 2: 5-(carboxyamino)imidazole ribonucleotide synthase (EC 6.3.4.18). Genes: purK (SAMN04488069_11465, A0A1H3MYT2)
  5-amino-1-(5-phospho-beta-D-ribosyl)imidazole + hydrogencarbonate + ATP = 5-carboxyamino-1-(5-phospho-D-ribosyl)imidazole + ADP + phosphate + 2 H(+) [RHEA:19317]
Step 2 of 2: 5-(carboxyamino)imidazole ribonucleotide mutase (EC 5.4.99.18). Genes: purE (SAMN04488069_11464, A0A1H3N005)
  5-carboxyamino-1-(5-phospho-D-ribosyl)imidazole + H(+) = 5-amino-1-(5-phospho-D-ribosyl)imidazole-4-carboxylate [RHEA:13193]

Sub-pathway: 5-amino-1-(5-phospho-D-ribosyl)imidazole-4-carboxamide from 5-amino-1-(5-phospho-D-ribosyl)imidazole-4-carboxylate
Step 1 of 2: phosphoribosylaminoimidazolesuccinocarboxamide synthase (EC 6.3.2.6). Genes: purC (SAMN04488069_103382, A0A1H3F075)
  5-amino-1-(5-phospho-D-ribosyl)imidazole-4-carboxylate + L-aspartate + ATP = (2S)-2-[5-amino-1-(5-phospho-beta-D-ribosyl)imidazole-4-carboxamido]succinate + ADP + phosphate + 2 H(+) [RHEA:22628]
Step 2 of 2: adenylosuccinate lyase (EC 4.3.2.2). Genes: SAMN04488069_10774 (A0A1H3IPJ2)
  (2S)-2-[5-amino-1-(5-phospho-beta-D-ribosyl)imidazole-4-carboxamido]succinate = 5-amino-1-(5-phospho-beta-D-ribosyl)imidazole-4-carboxamide + fumarate [RHEA:23920]
  N(6)-(1,2-dicarboxyethyl)-AMP = fumarate + AMP [RHEA:16853]

Sub-pathway: IMP from 5-formamido-1-(5-phospho-D-ribosyl)imidazole-4-carboxamide
Step 1 of 1: IMP cyclohydrolase (EC 3.5.4.10); phosphoribosylaminoimidazolecarboxamide formyltransferase (EC 2.1.2.3). Genes: purH (SAMN04488069_10962, A0A1H3KAT8)
  IMP + H2O = 5-formamido-1-(5-phospho-D-ribosyl)imidazole-4-carboxamide [RHEA:18445]
  (6R)-10-formyltetrahydrofolate + 5-amino-1-(5-phospho-beta-D-ribosyl)imidazole-4-carboxamide = 5-formamido-1-(5-phospho-D-ribosyl)imidazole-4-carboxamide + (6S)-5,6,7,8-tetrahydrofolate [RHEA:22192]

Sub-pathway: N(1)-(5-phospho-D-ribosyl)glycinamide from 5-phospho-alpha-D-ribose 1-diphosphate
Step 1 of 2: amidophosphoribosyltransferase (EC 2.4.2.14). Genes: purF (SAMN04488069_103378, A0A1H3F008)
  5-phospho-beta-D-ribosylamine + L-glutamate + diphosphate = 5-phospho-alpha-D-ribose 1-diphosphate + L-glutamine + H2O [RHEA:14905]
Step 2 of 2: phosphoribosylamine--glycine ligase (EC 6.3.4.13). Genes: purD (SAMN04488069_103380, A0A1H3F063)
  5-phospho-beta-D-ribosylamine + glycine + ATP = N(1)-(5-phospho-beta-D-ribosyl)glycinamide + ADP + phosphate + H(+) [RHEA:17453]

Sub-pathway: formate from 10-formyl-5,6,7,8-tetrahydrofolate
Step 1 of 1: formyltetrahydrofolate deformylase (EC 3.5.1.10). Genes: purU (SAMN04488069_10197, A0A1H3AZ45)
  (6R)-10-formyltetrahydrofolate + H2O = (6S)-5,6,7,8-tetrahydrofolate + formate + H(+) [RHEA:19833]
